Fatty Acid Degradation in Pseudomonas koreensis
Subsystem of KBase model GCF_001605965.1, a genome-scale metabolic model of Pseudomonas koreensis. It holds 5 reactions and 15 genes.
The model file names no subsystems; reactions are grouped by the subsystem or pathway that their identifiers have in BiGG, VMH, KEGG or MetaCyc, so a group may be only a fragment of its pathway.

- NAD + (S)-3-Hydroxybutyryl-CoA <=> NADH + H+ + Acetoacetyl-CoA in the cytosol. (S)-3-Hydroxybutanoyl-CoA:NAD+ oxidoreductase (EC 1.1.1.211, 1.1.1.35), encoded by AYO71_RS04140 and AYO71_RS11620 and AYO71_RS16625 and AYO71_RS28025 and AYO71_RS09405 and AYO71_RS21260. KEGG R01975.
- 2 Acetyl-CoA <=> CoA + Acetoacetyl-CoA in the cytosol. Acetyl-CoA:acetyl-CoA C-acetyltransferase (EC 2.3.1.9), encoded by (AYO71_RS16385 and AYO71_RS13430 and AYO71_RS06085 and AYO71_RS21255 and AYO71_RS22485 and AYO71_RS11615) or (AYO71_RS16620 and AYO71_RS13430 and AYO71_RS06085 and AYO71_RS21255 and AYO71_RS22485 and AYO71_RS11615). KEGG R00238.
- (S)-3-Hydroxybutyryl-CoA <=> (R)-3-Hydroxybutanoyl-CoA in the cytosol. (S)-3-Hydroxybutanoyl-CoA 3-epimerase (EC 5.1.2.3), encoded by AYO71_RS11620 and AYO71_RS04140 and AYO71_RS21260. KEGG R03276.
- (S)-3-Hydroxybutyryl-CoA <=> H2O + Crotonyl-CoA in the cytosol. (S)-3-Hydroxybutanoyl-CoA hydro-lyase (EC 4.2.1.-, 4.2.1.17, 4.2.1.55), encoded by AYO71_RS24210 and AYO71_RS04140 and AYO71_RS21260. KEGG R03026.
- Crotonyl-CoA + FADH2 => FAD + H+ + Butyryl-CoA in the cytosol. Butanoyl-CoA:oxygen 2-oxidoreductase (EC 1.3.3.6, 1.3.8.1, 1.3.99.-), encoded by AYO71_RS19860. KEGG R01175.